NADH dehydrogenase in Weeksella virosa DSM 16922

Genome GCF_000189415.1 (Bacteroidota); 14 of 15 orthologous groups present.

- NuoB, NADH:ubiquinone oxidoreductase 20 kD subunit (chain B) or related Fe-S oxidoreductase (COG0377; EC 7.1.1.2): WEEVI_RS04135 (WP_013597908.1, 191 aa)
  a ubiquinone + NADH + 5 H(+)(in) = a ubiquinol + NAD(+) + 4 H(+)(out)
- NuoD, NADH:ubiquinone oxidoreductase 49 kD subunit (chain D) (COG0649; EC 7.1.1.2): WEEVI_RS04145 (WP_013597910.1, 413 aa)
  a ubiquinone + NADH + 5 H(+)(in) = a ubiquinol + NAD(+) + 4 H(+)(out)
- NuoK, NADH:ubiquinone oxidoreductase subunit 11 or 4L (chain K) (COG0713; EC 7.1.1.2): WEEVI_RS04180 (WP_013597917.1, 108 aa)
  a ubiquinone + NADH + 5 H(+)(in) = a ubiquinol + NAD(+) + 4 H(+)(out)
- NuoA, NADH:ubiquinone oxidoreductase subunit 3 (chain A) (COG0838; EC 7.1.1.2): WEEVI_RS04130 (WP_013597907.1, 121 aa)
  a ubiquinone + NADH + 5 H(+)(in) = a ubiquinol + NAD(+) + 4 H(+)(out)
- NuoJ, NADH:ubiquinone oxidoreductase subunit 6 (chain J) (COG0839; EC 7.1.1.2): WEEVI_RS04175 (WP_013597916.1, 171 aa)
  a ubiquinone + NADH + 5 H(+)(in) = a ubiquinol + NAD(+) + 4 H(+)(out)
- NuoC, NADH:ubiquinone oxidoreductase 27 kD subunit (chain C) (COG0852; EC 7.1.1.2): WEEVI_RS04140 (WP_013597909.1, 178 aa)
  a ubiquinone + NADH + 5 H(+)(in) = a ubiquinol + NAD(+) + 4 H(+)(out)
- NuoH, NADH:ubiquinone oxidoreductase subunit 1 (chain H) (COG1005; EC 7.1.1.2): WEEVI_RS04165 (WP_013597914.1, 349 aa)
  a ubiquinone + NADH + 5 H(+)(in) = a ubiquinol + NAD(+) + 4 H(+)(out)
- NuoN, NADH:ubiquinone oxidoreductase subunit 2 (chain N) (COG1007; EC 7.1.1.2): WEEVI_RS04195 (WP_013597920.1, 462 aa)
  a ubiquinone + NADH + 5 H(+)(in) = a ubiquinol + NAD(+) + 4 H(+)(out)
- NuoM, NADH:ubiquinone oxidoreductase subunit 4 (chain M) (COG1008; EC 7.1.1.2): WEEVI_RS04190 (WP_013597919.1, 472 aa)
  a ubiquinone + NADH + 5 H(+)(in) = a ubiquinol + NAD(+) + 4 H(+)(out)
- NuoL, Membrane H+-translocase/NADH:ubiquinone oxidoreductase subunit 5 (chain L)/Multisubunit Na+/H+ antiporter, MnhA subunit (COG1009; EC 7.1.1.2): WEEVI_RS04185 (WP_013597918.1, 632 aa)
  a ubiquinone + NADH + 5 H(+)(in) = a ubiquinol + NAD(+) + 4 H(+)(out)
- NuoG, NADH dehydrogenase/NADH:ubiquinone oxidoreductase 75 kD subunit (chain G) (COG1034; EC 7.1.1.2): WEEVI_RS04160 (WP_013597913.1, 362 aa)
  a ubiquinone + NADH + 5 H(+)(in) = a ubiquinol + NAD(+) + 4 H(+)(out)
- NuoI, Formate hydrogenlyase subunit 6/NADH:ubiquinone oxidoreductase 23 kD subunit (chain I) (COG1143; EC 7.1.1.2): WEEVI_RS04170 (WP_013597915.1, 166 aa)
  a ubiquinone + NADH + 5 H(+)(in) = a ubiquinol + NAD(+) + 4 H(+)(out)
- NuoF, NADH:ubiquinone oxidoreductase, NADH-binding 51 kD subunit (chain F) (COG1894; EC 7.1.1.2): WEEVI_RS04155 (WP_013597912.1, 453 aa)
  a ubiquinone + NADH + 5 H(+)(in) = a ubiquinol + NAD(+) + 4 H(+)(out)
- NuoE, NADH:ubiquinone oxidoreductase 24 kD subunit (chain E) (COG1905; EC 7.1.1.2): WEEVI_RS04150 (WP_013597911.1, 163 aa)
  a ubiquinone + NADH + 5 H(+)(in) = a ubiquinol + NAD(+) + 4 H(+)(out)
Not found in this genome: NDUFA12 (COG3761)
